# Cell cycle organisation > DNA replication

Organism: Zostera marina
Source: MapMan bin assignment (PLAZA 5.0)

Cell cycle organisation > DNA replication > preinitiation (21):
- Zosma01g00800
- Zosma01g04910
- Zosma01g11400
- Zosma01g24560
- Zosma01g27680
- Zosma01g35740
- Zosma01g37960
- Zosma01g39590
- Zosma03g25240
- Zosma03g27110
- Zosma04g08950
- Zosma04g09010
- Zosma04g24010
- Zosma05g00880
- Zosma05g27150
- Zosma05g32150
- Zosma06g02100
- Zosma06g07400
- Zosma06g22260
- Zosma06g27190
- Zosma06g30030

Cell cycle organisation > DNA replication > initiation (10):
Zosma05g31160, Zosma02g04350, Zosma06g21940, Zosma01g33170, Zosma03g31710, Zosma03g31750, Zosma05g12030, Zosma06g04260, Zosma03g30420, Zosma01g25320

Cell cycle organisation > DNA replication > elongation (22):
- Zosma01g21420
- Zosma01g27710
- Zosma01g27800
- Zosma01g34570
- Zosma01g40160
- Zosma02g18690
- Zosma02g20400
- Zosma03g05720
- Zosma03g12570
- Zosma03g20860
- Zosma03g25520
- Zosma03g25830
- Zosma03g32460
- Zosma04g16860
- Zosma04g23340
- Zosma04g24050
- Zosma04g24710
- Zosma05g00750
- Zosma05g23300
- Zosma06g00050
- Zosma06g09780
- Zosma06g29850

Cell cycle organisation > DNA replication > maturation (8):
Zosma01g22910, Zosma01g37160, Zosma02g09980, Zosma02g15710, Zosma02g24680, Zosma03g15910, Zosma04g00910, Zosma05g19920

Cell cycle organisation > DNA replication > telomere replication (11):
- Zosma01g04490
- Zosma01g16260
- Zosma01g24700
- Zosma01g35920
- Zosma03g03120
- Zosma03g28820
- Zosma05g04450
- Zosma05g05120
- Zosma05g32220
- Zosma06g17100
- Zosma06g23050

Cell cycle organisation > DNA replication > endoreduplication (2):
- Zosma06g22710
- Zosma05g21330

Identifier: 13.2
Parent bin: Cell cycle organisation
Child terms with annotated genes: Cell cycle organisation > DNA replication > preinitiation (21); Cell cycle organisation > DNA replication > initiation (10); Cell cycle organisation > DNA replication > elongation (22); Cell cycle organisation > DNA replication > maturation (8); Cell cycle organisation > DNA replication > telomere replication (11); Cell cycle organisation > DNA replication > endoreduplication (2)
